MapMan bin: Vesicle trafficking > post-Golgi trafficking > clathrin coated vesicle (CCV) machinery > AP-2 cargo adaptor complex > large subunit beta (AP1/2B)
Species: Panicum hallii
Database: MapMan bin assignment (PLAZA 5.0)
Identifier: 22.3.1.3.2
Parent bin: Vesicle trafficking > post-Golgi trafficking > clathrin coated vesicle (CCV) machinery > AP-2 cargo adaptor complex

Genes assigned to this bin (1):
- Pahal.9G461700
